Organism: Fragaria vesca
Source: MapMan bin assignment (PLAZA 5.0)

Genes assigned to this bin (3):
- FvH4_5g35980
- FvH4_7g28910
- FvH4_5g01410

MapMan bin: Protein modification > phosphorylation > CAMK protein kinase superfamily > protein kinase (PEPRK)
Identifier: 18.4.5.6
Parent bin: Protein modification > phosphorylation > CAMK protein kinase superfamily
